MapMan bin: Photosynthesis > photophosphorylation > photosystem II > photosynthetic acclimation > non-photochemical quenching (NPQ) > qE/qZ-type quenching > xanthophyll cycle > violaxanthin de-epoxidase (VDE)
Species: Allium sativum
Database: MapMan bin assignment (PLAZA 5.0)
Identifier: 1.1.1.5.3.1.2.1
Parent bin: Photosynthesis > photophosphorylation > photosystem II > photosynthetic acclimation > non-photochemical quenching (NPQ) > qE/qZ-type quenching > xanthophyll cycle

Genes assigned to this bin (1):
- Asa3G02037
